Unassigned in Coprococcus eutactus ERR1022346
Subsystem of AGORA2 Coprococcus eutactus ERR1022346, a genome-scale metabolic model of Coprococcus eutactus ERR1022346, version 2.01. It holds 4 reactions and 7 genes.

- proton + Oxaloacetate -> Carbon dioxide + Pyruvate in the cytosol. Oxaloacetate Decarboxylase (EC 1.1.1.38, 1.1.1.40, 4.1.1.-, 4.1.1.3), encoded by ERR1022346.contigs.RAST.CDS.2222 or ERR1022346.contigs.RAST.CDS.2220 or (ERR1022346.contigs.RAST.CDS.1407 or ERR1022346.contigs.RAST.CDS.1408 or ERR1022346.contigs.RAST.CDS.2221).
- ATP + D-glycerate -> 3-Phospho-D-glycerate + ADP + proton in the cytosol. ATP:(R)-Glycerate 3-Phosphotransferase Ec:2.7.1.31, encoded by ERR1022346.contigs.RAST.CDS.439.
- Isocitrate + Nicotinamide adenine dinucleotide phosphate <-> oxalatosuccinate(3-) + proton + Nicotinamide adenine dinucleotide phosphate - reduced in the cytosol. Isocitrate:NADP+ Oxidoreductase (Decarboxylating) Ec:1.1.1.42, encoded by ERR1022346.contigs.RAST.CDS.1124.
- oxalatosuccinate(3-) + proton -> 2-Oxoglutarate + Carbon dioxide in the cytosol. Oxalosuccinate:NADP+ Oxidoreductase (Decarboxylating) Ec:1.1.1.42, encoded by ERR1022346.contigs.RAST.CDS.1124.